UDP-alpha-D-glucuronate biosynthesis in Pseudovibrio denitrificans

Class: Nucleotide-sugar biosynthesis. Proteins placed by automatic annotation (unreviewed entries).

Sub-pathway: UDP-alpha-D-glucuronate from UDP-alpha-D-glucose
Step 1 of 1: UDP-glucose 6-dehydrogenase (EC 1.1.1.22). Genes: SAMN05444141_101676 (A0A1I6Y6M0)
  UDP-alpha-D-glucose + 2 NAD(+) + H2O = UDP-alpha-D-glucuronate + 2 NADH + 3 H(+) [RHEA:23596]
